Organism: Triticum dicoccoides
Source: MapMan bin assignment (PLAZA 5.0)

ER export (77):
- LOC119329524 (protein cornichon homolog 4-like)
- TRIDC7BG058620
- TRIDC5BG019900
- TRIDC4AG052530
- LOC119329431 (protein transport protein SEC16B homolog)
- LOC119362867 (transmembrane emp24 domain-containing protein p24delta9-like)
- LOC119363494
- LOC119356683 (protein transport protein SEC13 homolog B-like)
- LOC119307968 (protein cornichon homolog 1-like)
- TRIDC2BG055250
- TRIDC2AG051900
- LOC119353693 (transmembrane emp24 domain-containing protein p24delta9-like)
- LOC119300674 (protein transport protein Sec24-like CEF)
- LOC119295359 (protein transport protein Sec24-like CEF)
- LOC119311783 (transmembrane emp24 domain-containing protein p24beta3-like)
- TRIDC5BG015760
- TRIDC4BG026380
- LOC119308665
- TRIDC4BG047910
- LOC119337231 (transmembrane emp24 domain-containing protein p24beta2-like)
- TRIDC4AG070320-19528
- LOC119323233
- TRIDC6AG002330
- LOC119301134
- TRIDC2AG080250
- LOC119301851 (protein transport protein SEC23-like)
- TRIDC7AG048430
- LOC119303874 (protein transport protein SEC13 homolog B-like)
- TRIDC5BG047100
- TRIDC7BG011100
- LOC119354326
- TRIDC4AG036370
- LOC119323476 (protein transport protein SEC23-like)
- LOC119318329 (protein transport protein SEC13 homolog B-like)
- TRIDC7BG032490
- TRIDC4AG025750
- LOC119300081 (GTP-binding protein SAR1A)
- TRIDC3BG027900
- LOC119362671 (protein transport protein SEC31 homolog B-like)
- LOC119275912 (GTP-binding protein SAR1A-like)
- LOC119286355 (protein transport protein Sec24-like CEF)
- TRIDC5AG056060
- LOC119353604
- LOC119318071 (transmembrane emp24 domain-containing protein p24delta3-like)
- TRIDC5BG075100
- LOC119300647 (protein cornichon homolog 1-like)
- TRIDC5AG069540
- TRIDC5BG039280
- TRIDC2BG076740
- TRIDC6BG057890
- LOC119365905 (protein transport protein SEC13 homolog B-like)
- TRIDC5AG043180
- LOC119310135 (protein transport protein SEC23-like)
- LOC119329608 (transmembrane emp24 domain-containing protein p24beta2-like)
- TRIDC3BG030500
- LOC119352689 (protein transport protein Sec24-like At3g07100)
- LOC119295175 (protein transport protein SEC23-like)
- LOC119312742
- TRIDC3AG023970
- TRIDC3BG023150
- TRIDC7AG065110
- LOC119287902 (protein cornichon homolog 4-like)
- TRIDC7AG021090
- TRIDC5AG037230
- LOC119303092 (protein transport protein sec23-1-like)
- LOC119268065 (GTP-binding protein SAR1A-like)
- LOC119312571 (protein transport protein SEC13 homolog B-like)
- TRIDC4AG070320-101163
- TRIDC1AG005100
- TRIDC4BG025860
- TRIDC2BG021990
- TRIDC3AG020260
- TRIDC4AG024010
- TRIDC5BG059910
- TRIDC2BG001200
- TRIDC6BG002990
- LOC119353500 (protein transport protein SEC31 homolog B-like)

Golgi-ER retrograde (74):
LOC119269432, LOC119269487, LOC119269518, LOC119270274, LOC119276921, LOC119277490, LOC119278172, LOC119278368, LOC119282565, LOC119284601, LOC119284995, LOC119285550, LOC119286398, LOC119286897, LOC119287438, LOC119290672, LOC119292232, LOC119294813, LOC119295399, LOC119300443, LOC119301145, LOC119303426, LOC119304309, LOC119307885, LOC119308678,
LOC119312082, LOC119312811, LOC119318088, LOC119328031, LOC119336220, LOC119347628, LOC119348757, LOC119353215, LOC119355349, LOC119360569, LOC119363451, LOC119364472, TRIDC1AG051460, TRIDC1BG008120, TRIDC1BG029220, TRIDC1BG041200, TRIDC1BG042050, TRIDC1BG058700, TRIDC2AG017010, TRIDC2AG029280, TRIDC2AG061190, TRIDC2BG064880, TRIDC2BG081500, TRIDC3AG003270, TRIDC3AG045900,
TRIDC3BG000100, TRIDC3BG037940, TRIDC3BG052010, TRIDC3BG057900, TRIDC4AG009610, TRIDC4AG050660, TRIDC4AG058530, TRIDC4BG041140, TRIDC5BG058570, TRIDC5BG080190, TRIDC6AG025470-100890, TRIDC6AG025470-62404, TRIDC6AG046040, TRIDC6BG016470, TRIDC6BG053720, TRIDC7AG010080, TRIDC7AG040740, TRIDC7AG049330, TRIDC7AG053980, TRIDC7AG057200, TRIDC7AG065710, TRIDC7BG030050, TRIDC7BG049640, TRIDC7BG059350

Post-Golgi (514):
LOC119290825, LOC119291000, TRIDC3BG063760, TRIDC4BG025530, TRIDC6BG027270, LOC119286533, TRIDC1AG039000, LOC119363876, LOC119349257, LOC119301008, TRIDC3AG048600, LOC119349329, LOC119315810, TRIDC4BG036790, LOC119282944, TRIDC3BG087240, LOC119353972, TRIDC6AG055740, LOC119311068, LOC119358878, TRIDC3AG035380, TRIDC6AG024030, TRIDC3BG039750, TRIDC7AG078100, TRIDC4BG021160,
TRIDC6AG047000, LOC119295404, LOC119285297, TRIDC3BG061070, TRIDC2AG026340, LOC119322130, TRIDC5AG061580, LOC119310728, LOC119269497, TRIDC3BG012740, LOC119335172, LOC119311757, LOC119269517, TRIDC4AG029250, LOC119287149, LOC119336733, TRIDC4BG021600, TRIDC4AG014270, TRIDC5BG084240, LOC119301717, LOC119341463, LOC119312790, TRIDC2AG009420, TRIDC2BG022640, LOC119294996,
TRIDC4BG034980, LOC119284744, TRIDC7AG045720, TRIDC1BG034710, LOC119302247, TRIDC5BG009400, LOC119336843, LOC119331201, LOC119363213, TRIDC1AG012640, TRIDC2BG030620, LOC119288745, TRIDC2AG007090, LOC119354740, LOC119285980, LOC119267856, TRIDC2AG029170, LOC119274971, LOC119291733, LOC119268005, LOC119267662, TRIDC5BG057950, TRIDC5BG076640, TRIDC3AG072430, LOC119268219,
TRIDC5BG050630, LOC119341838, TRIDC7BG060340, LOC119278974, TRIDC5BG018850, TRIDC5BG005710, TRIDC5AG046830, TRIDC5AG029590, LOC119280865, LOC119324277, LOC119287314, LOC119287027, TRIDC3BG025470, LOC119332083, TRIDC7BG031420, TRIDC7BG046850, LOC119364814, LOC119277455, TRIDC3AG075830, TRIDC3BG079060, TRIDC6AG035660, TRIDC3BG062430, TRIDC2BG009660, TRIDC3BG019420, TRIDC7AG039200,
GNL2, LOC119277358, TRIDC2BG036590, TRIDC7AG055400, LOC119312113, LOC119336123, TRIDC3BG057840, TRIDC2AG066950, LOC119332281, LOC119331007, TRIDC2AG013490, LOC119329383, TRIDC7BG055140, TRIDC5AG025320, LOC119353276, TRIDC5BG073330, TRIDC7BG022580, TRIDC7BG069290, LOC119339097, LOC119329287, LOC119339939, LOC119286876, LOC119366607, TRIDC3AG021200, LOC119328884,
TRIDC5AG064550, LOC119307072, LOC119300899, TRIDC2BG038940, LOC119316946, TRIDC5AG049150, LOC119341435, LOC119288356, TRIDC1BG044310, LOC119317643, TRIDC1AG051400, TRIDC5BG016090, TRIDC2BG011490, LOC119338952, LOC119294839, LOC119331681, TRIDC5AG044840, TRIDC1BG058630, TRIDC5BG016330, TRIDC5AG005190, TRIDC3AG014800, LOC119268998, TRIDC2BG065110, TRIDC2BG032840, TRIDC5BG000510,
TRIDC4BG007100, LOC119305419, LOC119270764, LOC119327567, TRIDC2BG030780, TRIDC4AG030960, TRIDC5AG066870, LOC119286738, LOC119308411, LOC119362233, TRIDC3BG054640, TRIDC1AG061700, TRIDC5AG015170, LOC119324686, LOC119276621, LOC119296226, LOC119355641, LOC119338064, TRIDC3AG008850, TRIDC3AG006560, TRIDC1AG019480, TRIDC4BG018840, LOC119323309, LOC119362948, TRIDC2AG008130,
LOC119334853, LOC119329275, TRIDC1AG001220, TRIDC7AG038170, LOC119276543, TRIDC2BG050860, LOC119301306, TRIDC4BG046520, TRIDC4BG048570, LOC119317896, LOC119295549, LOC119311145, LOC119302566, LOC119291431, TRIDC5AG063610, LOC119276830, LOC119337895, LOC119354408, LOC119328849, LOC119331306, TRIDC3BG040780, TRIDC6AG054260, LOC119275533, TRIDC3BG079100, LOC119302909,
LOC119298992, LOC119344217, TRIDC4AG045350, LOC119310691, LOC119317481, TRIDC5BG071900, LOC119323614, TRIDC1AG027580, LOC119358319, LOC119315200, LOC119285896, LOC119278106, LOC119292339, TRIDC5BG007020, TRIDC2BG027240, LOC119330893, LOC119349027, LOC119301992, TRIDC1AG044170, TRIDC4BG052840, TRIDC3AG011910, LOC119360369, TRIDC1BG021780, LOC119275830, TRIDC4AG005650,
TRIDC7AG007000, TRIDC3AG069510, TRIDC3AG055740, TRIDC3BG083440, TRIDC6AG053270, TRIDC4AG027160, TRIDC1AG041990, LOC119339213, LOC119284739, TRIDC6BG048490, TRIDC2BG043470, LOC119330123, LOC119332556, TRIDC6AG021580, LOC119338310, LOC119316338, LOC119317009, TRIDC1BG049210, TRIDC4BG002390, LOC119270055, TRIDC3AG037790, TRIDC7AG031910, LOC119277632, TRIDC3AG072160, TRIDC6AG053760,
LOC119318445, LOC119303478, TRIDC6AG060920, LOC119300209, LOC119285188, LOC119304399, TRIDC4AG053660, LOC119309700, LOC119353642, TRIDC1BG058640, LOC119300944, LOC119267710, TRIDC5BG025780, TRIDC1AG039760, TRIDC5AG068040, TRIDC2BG031920, LOC119275725, LOC119294592, TRIDC5AG055730, TRIDC1AG001650, TRIDC7AG065880, TRIDC5AG061020, LOC119301218, LOC119285804, TRIDC7AG005120,
LOC119291865, LOC119269925, TRIDC7BG061340, TRIDC2BG084570, LOC119361712, TRIDC3BG060820, LOC119336543, LOC119308844, LOC119303079, TRIDC4AG065100, TRIDC6BG050150, TRIDC5BG068180, LOC119289335, TRIDC3AG054500, LOC119307902, LOC119285027, TRIDC2AG053930, LOC119362851, LOC119307920, LOC119338453, TRIDC6BG015640, LOC119336994, LOC119286727, LOC119298986, TRIDC1BG045190,
LOC119276326, TRIDC2AG006290, LOC119318574, LOC119277589, TRIDC1BG048550, LOC119328654, LOC119287461, LOC119355443, TRIDC1BG047850, TRIDC3BG054800, LOC119317529, LOC119276088, TRIDC3BG057380, LOC119275040, LOC119273768, TRIDC3AG050130, LOC119282439, TRIDC4BG014570, LOC119289554, TRIDC1AG029250, LOC119363692, TRIDC2AG040800, LOC119269699, LOC119330491, LOC119311763,
LOC119307321, TRIDC2BG077330, TRIDC5AG027360, LOC119319027, TRIDC6BG060810, TRIDC5BG028630, TRIDC4AG028990, TRIDC1BG033370, TRIDC1BG002410, TRIDC5AG054000, LOC119317614, LOC119275617, TRIDC6AG011510, TRIDC3AG025250, LOC119314370, LOC119268700, TRIDC2AG033970, LOC119328815, TRIDC3BG042460, LOC119330512, TRIDC1AG017770, TRIDC4AG018720, LOC119322726, LOC119285277, TRIDC7AG025690,
TRIDC3AG037040, LOC119303457, TRIDC5AG005240, TRIDC3AG042760, TRIDC7BG062390, TRIDC2AG040480, TRIDC1BG056780, LOC119354421, TRIDC1AG020040, LOC119291102, LOC119281457, LOC119274744, LOC119312133, TRIDC4BG003280, LOC119302278, TRIDC5BG050700, LOC119323626, TRIDC7BG029640, LOC119314796, LOC119278003, LOC119287113, LOC119328809, TRIDC7AG016380, TRIDC6BG016150, TRIDC4AG003130,
LOC119303977, LOC119283424, LOC119316408, TRIDC3BG041220, TRIDC2AG035560, LOC119296175, LOC119291604, LOC119291231, TRIDC1AG042730, LOC119331900, TRIDC2AG009630, TRIDC2BG015360, TRIDC3BG083660, LOC119349280, LOC119287305, LOC119289784, LOC119273504, LOC119334251, LOC119320242, LOC119348741, LOC119353765, LOC119330778, LOC119331193, TRIDC7AG076860, TRIDC7BG000020,
LOC119303861, TRIDC4AG065090, TRIDC6BG029330, LOC119312565, TRIDC5AG009690, LOC119267965, TRIDC5AG000160, LOC119267187, LOC119368640, TRIDC5AG014850, LOC119354285, LOC119352701, LOC119329628, LOC119307878, LOC119295886, TRIDC1BG029880, LOC119356806, TRIDC6BG063430, LOC119275193, LOC119330599, LOC119286406, TRIDC4AG041900, LOC119312300, TRIDC6BG054770, TRIDC6AG035870,
LOC119311592, TRIDC2BG008240, TRIDC3BG025650, TRIDC2AG026170, TRIDC3BG048790, LOC119294690, TRIDC1BG022860, TRIDC7BG046390, LOC119284903, TRIDC2BG043770, LOC119331596, TRIDC5BG042340, LOC119359188, TRIDC4BG010510, LOC119312112, TRIDC7BG005550, TRIDC3BG043850, TRIDC3AG030050, TRIDC5BG011300, LOC119337134, TRIDC6BG042500, TRIDC1AG049880, LOC119349204, LOC119324582, LOC119353677,
LOC119341787, LOC119266127, LOC119317357, TRIDC2BG086180, LOC119270588, LOC119349701, LOC119330134, LOC119290892, LOC119267678, LOC119349424, LOC119269993, TRIDC7BG037650, TRIDC6BG071780, TRIDC2BG056660, TRIDC7AG061710, TRIDC6AG055440, LOC119336841, LOC119324853, LOC119305504, TRIDC2AG061400, LOC119323171, TRIDC3BG034150, LOC119300286, LOC119324827, LOC119345460,
LOC119329126, LOC119337837, TRIDC6AG041590, TRIDC3AG006570, TRIDC3AG059890, TRIDC2BG009580, TRIDC2BG047930, LOC119290909, TRIDC3AG037150, LOC119324355, LOC119336861, LOC119293740, LOC119290847, LOC119268649, TRIDC1AG045540, TRIDC4AG012420, TRIDC4BG045360, LOC119288560, LOC119363447, LOC119308526, LOC119357300, LOC119337351, LOC119276990, TRIDC5AG014340, TRIDC6BG026190,
LOC119349505, TRIDC4BG035810, TRIDC2BG009710, LOC119357070, LOC119298817, TRIDC2AG078210, LOC119287656, LOC119268434, TRIDC6AG032040, LOC119329062, LOC119317697, TRIDC7BG062230, TRIDC7AG067110, TRIDC6BG065040

Endocytic (130):
- LOC119266854 (protein SUPPRESSOR OF K(+) TRANSPORT GROWTH DEFECT 1)
- LOC119267676 (TOM1-like protein 9)
- LOC119268047 (AMSH-like ubiquitin thioesterase 3)
- LOC119268541 (vacuolar protein sorting-associated protein 25-like)
- LOC119268558 (AMSH-like ubiquitin thioesterase 2)
- LOC119268902 (vacuolar protein sorting-associated protein 2 homolog 3-like)
- LOC119269355 (vacuolar protein sorting-associated protein 36-like)
- LOC119269436 (TOM1-like protein 6)
- LOC119270286 (IST1 homolog)
- LOC119271448 (SH3 domain-containing protein 2-like)
- LOC119273317 (TOM1-like protein 1)
- LOC119274602 (protein SUPPRESSOR OF K(+) TRANSPORT GROWTH DEFECT 1-like)
- LOC119275547 (TOM1-like protein 9)
- LOC119275948 (AMSH-like ubiquitin thioesterase 3)
- LOC119276440 (vacuolar protein sorting-associated protein 25-like)
- LOC119276457 (AMSH-like ubiquitin thioesterase 2)
- LOC119276648 (uncharacterized LOC119276648)
- LOC119276723 (IST1-like protein)
- LOC119277352 (vacuolar protein sorting-associated protein 36-like)
- LOC119277438 (TOM1-like protein 6)
- LOC119278393 (IST1 homolog)
- LOC119278990 (vacuolar protein sorting-associated protein 25-like)
- LOC119280289 (flotillin-like protein 2)
- LOC119284493 (vacuolar protein-sorting-associated protein 37 homolog 1-like)
- LOC119286076 (vacuolar protein sorting-associated protein 2 homolog 1-like)
- LOC119286811 (AMSH-like ubiquitin thioesterase 3)
- LOC119286907 (uncharacterized LOC119286907)
- LOC119288722 (IST1 homolog)
- LOC119291697 (vacuolar protein-sorting-associated protein 37 homolog 1-like)
- LOC119292291 (vacuolar protein sorting-associated protein 24 homolog 1-like)
- LOC119294803 (uncharacterized LOC119294803)
- LOC119294905 (AMSH-like ubiquitin thioesterase 2)
- LOC119295726 (vacuolar protein sorting-associated protein 2 homolog 1)
- LOC119297690 (flotillin-like protein 2)
- LOC119300920 (vacuolar protein sorting-associated protein 32 homolog 2-like)
- LOC119300963 (biogenesis of lysosome-related organelles complex 1 subunit 1-like)
- LOC119303035 (vacuolar protein sorting-associated protein 2 homolog 2-like)
- LOC119305881 (flotillin-like protein 2)
- LOC119311234 (vacuolar protein sorting-associated protein 22 homolog 1-like)
- LOC119312014 (TOM1-like protein 9)
- LOC119315131 (vacuolar protein sorting-associated protein 60.1-like)
- LOC119315358 (EH domain-containing protein 1-like)
- LOC119315377 (uncharacterized LOC119315377)
- LOC119316788 (vacuolar protein sorting-associated protein 29-like)
- LOC119316991 (vacuolar protein sorting-associated protein 20 homolog 2-like)
- LOC119321290 (vacuolar protein sorting-associated protein 2 homolog 3-like)
- LOC119324097 (vacuolar protein sorting-associated protein 20 homolog 2-like)
- LOC119325245 (protein SUPPRESSOR OF K(+) TRANSPORT GROWTH DEFECT 1-like)
- LOC119325812 (uncharacterized LOC119325812)
- LOC119325873 (EH domain-containing protein 1-like)
- LOC119326713 (TOM1-like protein 1)
- LOC119327979 (TOM1-like protein 9)
- LOC119328222 (EH domain-containing protein 1-like)
- LOC119328234 (uncharacterized LOC119328234)
- LOC119329358 (TOM1-like protein 5)
- LOC119329528 (TOM1-like protein 6)
- LOC119335235 (TOM1-like protein 9)
- LOC119335800 (protein HOMOLOG OF MAMMALIAN LYST-INTERACTING PROTEIN 5)
- LOC119335944 (uncharacterized LOC119335944)
- LOC119335993 (ESCRT-related protein CHMP1-like)
- LOC119336516 (EH domain-containing protein 1-like)
- LOC119336739 (vacuolar protein sorting-associated protein 32 homolog 2-like)
- LOC119336781 (SH3 domain-containing protein 2-like)
- LOC119337593 (uncharacterized LOC119337593)
- LOC119337597 (TOM1-like protein 1)
- LOC119348679 (TOM1-like protein 6)
- LOC119352331 (EH domain-containing protein 1-like)
- LOC119352682 (TOM1-like protein 1)
- LOC119355913 (SH3 domain-containing protein 2-like)
- LOC119357717 (vacuolar protein sorting-associated protein 60.1-like)
- LOC119361691 (TOM1-like protein 1)
- LOC119365053 (SH3 domain-containing protein 2-like)
- TRIDC1AG024150
- TRIDC1AG025150
- TRIDC1AG026670
- TRIDC1AG033500
- TRIDC1AG044190
- TRIDC1AG044320
- TRIDC1BG001070
- TRIDC1BG029390
- TRIDC1BG030190
- TRIDC1BG038820
- TRIDC1BG050050
- TRIDC2AG023510
- TRIDC2AG039320
- TRIDC2BG029590
- TRIDC2BG082790
- TRIDC3AG009750
- TRIDC3AG037880
- TRIDC3AG039350
- TRIDC3AG046210
- TRIDC3AG053760
- TRIDC3AG073190
- TRIDC3BG013470
- TRIDC3BG052540
- TRIDC3BG060430
- TRIDC4AG011520
- TRIDC4AG011570
- TRIDC4AG025970
- TRIDC4AG034060
- TRIDC4BG015780
- TRIDC4BG025000
- TRIDC4BG038810
- TRIDC4BG038820
- TRIDC4BG038830
- TRIDC5AG028160
- TRIDC5AG044950
- TRIDC5AG059730
- TRIDC5AG064310
- TRIDC5AG077480
- TRIDC5BG025420
- TRIDC5BG026150
- TRIDC5BG029610
- TRIDC5BG048820
- TRIDC5BG054820
- TRIDC5BG059030
- TRIDC5BG068870
- TRIDC6AG017970
- TRIDC6AG019390
- TRIDC6AG024520
- TRIDC6AG040950
- TRIDC6BG025460
- TRIDC6BG029800
- TRIDC6BG034280
- TRIDC7AG028470
- TRIDC7AG042480
- TRIDC7AG053070
- TRIDC7AG075680
- TRIDC7BG003090
- TRIDC7BG047840

Exocytic (96):
TRIDC2BG081370, LOC119270109, LOC119289085, TRIDC6BG048020, TRIDC5BG021610, LOC119363306, LOC119348666, LOC119285934, LOC119283633, TRIDC3AG062550, TRIDC3BG037190, LOC119319147, TRIDC1BG018770, LOC119295143, LOC119354569, TRIDC5AG065010, LOC119365564, TRIDC3BG052510, TRIDC7BG029500, TRIDC3AG061170, TRIDC7BG045740, LOC119322269, LOC119348899, LOC119277456, TRIDC7AG039680,
LOC119269091, TRIDC3AG032600, LOC119291501, TRIDC7AG032440, TRIDC6BG000560, LOC119284662, TRIDC7BG029020, TRIDC2AG038930, TRIDC7AG061210, TRIDC2BG043720, TRIDC6AG015870, TRIDC4BG005080, LOC119301556, TRIDC2BG087400, LOC119317844, LOC119286408, LOC119276142, TRIDC5BG019730, LOC119356389, TRIDC2BG067740, TRIDC2AG040750, TRIDC7BG054240, TRIDC3BG061010, TRIDC5AG020780, TRIDC2AG063600,
LOC119269452, TRIDC1AG015470, TRIDC7BG051980, LOC119286696, TRIDC7AG033640, TRIDC6AG041020, LOC119303646, TRIDC3BG070200, TRIDC5AG016630, TRIDC4BG017850, TRIDC3AG054360, LOC119269211, TRIDC7BG021900, TRIDC5BG036070, TRIDC2AG079120, TRIDC6BG021650, TRIDC2AG025780, LOC119364031, TRIDC1BG046100, LOC119355144, TRIDC2BG042020, TRIDC7BG024870, LOC119354121, TRIDC3AG028930, TRIDC2BG030320,
LOC119268244, TRIDC7BG005250, TRIDC5AG034180, LOC119364267, TRIDC7AG015870, TRIDC2AG074620, TRIDC2BG085030, TRIDC4AG031900, TRIDC5BG035520, TRIDC2BG087390, LOC119277080, TRIDC3BG034680, TRIDC7AG038240, LOC119286260, TRIDC2AG079130, LOC119304304, LOC119295407, TRIDC2BG037760, TRIDC7AG059110, LOC119278182, LOC119295046

MapMan bin: Vesicle trafficking
Identifier: 22
Child terms with annotated genes: Vesicle trafficking > ER export trafficking (77); Vesicle trafficking > Golgi-ER retrograde trafficking (74); Vesicle trafficking > post-Golgi trafficking (514); Vesicle trafficking > endocytic trafficking (130); Vesicle trafficking > exocytic trafficking (96)
